Pathway: Two-component system - Fusobacterium watanabei
KEGG pathway fwt02020
Organism: Fusobacterium watanabei (Prokaryotes > Bacteria > Fusobacteriota > Fusobacterium)
Genes are placed on KEGG's reference pathway by orthology. The organism may not use every step.
Only part of this genome's gene assignments is listed here.
Class: Environmental Information Processing > Signal transduction

[Genes]
paaJ (CCUG74246_08870): acetyl-CoA C-acetyltransferase [K00626; EC 2.3.1.9]
atoD (CCUG74246_00865): acetate CoA/acetoacetate CoA-transferase alpha subunit [K01034; EC 2.8.3.8, 2.8.3.9]
atoA (CCUG74246_00860): acetate CoA/acetoacetate CoA-transferase beta subunit [K01035; EC 2.8.3.8, 2.8.3.9]
glsA (CCUG74246_00115): glutaminase [K01425; EC 3.5.1.2]
citF (CCUG74246_00025): citrate lyase subunit alpha / citrate CoA-transferase [K01643; EC 2.8.3.10]
citE (CCUG74246_00020): citrate lyase subunit beta / citryl-CoA lyase [K01644; EC 4.1.3.34]
citD (CCUG74246_00015): citrate lyase subunit gamma (acyl carrier protein) [K01646]
citC (CCUG74246_05615): [citrate (pro-3S)-lyase] ligase [K01910; EC 6.2.1.22]
atoE (CCUG74246_00870): short-chain fatty acids transporter [K02106]
citX (CCUG74246_05620): holo-ACP synthase [K05964; EC 2.7.7.61]
citG (CCUG74246_00010): triphosphoribosyl-dephospho-CoA synthase [K05966; EC 2.4.2.52]
yesM (CCUG74246_00415): two-component system, sensor histidine kinase YesM [K07718; EC 2.7.13.3]
tctA (CCUG74246_02345): putative tricarboxylic transport membrane protein [K07793]
tctB (CCUG74246_02340): putative tricarboxylic transport membrane protein [K07794]
CCUG74246_00190: Putative C4-dicarboxylate transport system (Permease small protein) [K11689]
dctM (CCUG74246_00185): TRAP dicarboxylate transporter, DctM subunit [K11690]
tolC (CCUG74246_04700): outer membrane protein [K12340]
arlR (CCUG74246_04760): two-component system, OmpR family, response regulator ArlR [K18941]
dctM (CCUG74246_03865): TRAP-type transport system permease protein [K21393]
